Coenzyme metabolism > tetrapyrrol biosynthesis > protoporphyrin IX formation > uroporphyrinogen III decarboxylase
Tripterygium wilfordii, MapMan bin assignment (PLAZA 5.0)

Identifier: 7.12.4.1
Parent bin: Coenzyme metabolism > tetrapyrrol biosynthesis > protoporphyrin IX formation

Genes assigned to this bin (3):
- TWI38G2127
- TWI09G0265
- TWI73G0340
